A KEGG organism pathway
Organism: Corynebacterium occultum (Prokaryotes > Bacteria > Actinomycetota > Corynebacterium)
Projected from a reference pathway through KEGG orthologs, so not all of it need apply to this organism.

Genes
* wecA (COCCU_05720): Decaprenyl-phosphate N-acetylglucosaminephosphotransferase [K02851; EC 2.7.8.33, 2.7.8.35]

The pathway described above: O-Antigen repeat unit biosynthesis - Corynebacterium occultum
KEGG pathway cok00542
Class: Metabolism > Glycan biosynthesis and metabolism
